Organism: Panicum hallii
Source: MapMan bin assignment (PLAZA 5.0)

Genes assigned to this bin (1):
- Pahal.9G445300

MapMan bin: RNA processing > pre-mRNA splicing > spliceosome-associated non-snRNP MOS4-associated complex (MAC) > associated components > component MAC7
Identifier: 16.2.5.2.3
Parent bin: RNA processing > pre-mRNA splicing > spliceosome-associated non-snRNP MOS4-associated complex (MAC) > associated components
